Pathway: Starch and sucrose metabolism - Litorilituus sediminis
KEGG pathway lsd00500
Organism: Litorilituus sediminis (Prokaryotes > Bacteria > other Gammaproteobacteria > Litorilituus)
The steps and any description are KEGG's general ones. This genome's genes are matched to them by orthology.
Class: Metabolism > Carbohydrate metabolism

Reactions
* D-Glucose 1-phosphate => UDP-glucose. UTP + D-Glucose 1-phosphate <=> Diphosphate + UDP-glucose (R00289, EC 2.7.7.9). Catalysed by UTP--glucose-1-phosphate uridylyltransferase: galU (EMK97_10715).
* Starch => D-Glucose 1-phosphate. Starch + Orthophosphate <=> Amylose + D-Glucose 1-phosphate (R02111, EC 2.4.1.1). Catalysed by pullulanase: EMK97_14575, EMK97_14580, pulA (EMK97_14585).
* D-Glucose 1-phosphate <=> D-Glucose 6-phosphate (R08639, EC 5.4.2.2). Catalysed by phosphoglucomutase: EMK97_04995.
* D-Glucose => D-Glucose 6-phosphate. ATP + D-Glucose <=> ADP + D-Glucose 6-phosphate (R00299, EC 2.7.1.2). Catalysed by glucokinase: EMK97_14525; glucokinase: EMK97_09470.
* D-Glucose 6-phosphate <=> D-Fructose 6-phosphate (R00771, EC 5.3.1.9). Catalysed by glucose-6-phosphate isomerase: EMK97_05880, EMK97_07170.
* Maltose => D-Glucose. Maltose + H2O <=> 2 D-Glucose (R00028, EC 3.2.1.20). Catalysed by alpha-glucosidase: EMK97_01005, EMK97_14535.
* Sucrose => D-Glucose + D-Fructose. Sucrose + H2O <=> D-Fructose + D-Glucose (R00801, EC 3.2.1.20). Catalysed by alpha-glucosidase: EMK97_01005, EMK97_14535.

Compounds on the reference map, across all species
UDP-glucose; D-Glucose; D-Fructose 6-phosphate; Sucrose; D-Glucose 6-phosphate; D-Fructose; D-Glucose 1-phosphate; Cellobiose; Maltose; Isomaltose; Starch; Dextran; GDP-glucose; ADP-glucose; CDP-glucose; beta-D-Glucose 1-phosphate; alpha,alpha'-Trehalose 6-phosphate; Amylose; Dextrin; Cellulose; beta-D-Glucoside; 1,3-beta-D-Glucan; Cyclomaltodextrin; alpha,alpha-Trehalose; alpha-D-Glucose 1,6-bisphosphate; Levanbiose; Cellodextrin; Maltodextrin; Sucrose 6'-phosphate; Maltose 6'-phosphate; (2,1-beta-D-Fructosyl)n; 6-Phospho-beta-D-glucosyl-(1,4)-D-glucose; 3-Ketosucrose; Levan; 1-alpha-D-[(1->4)-alpha-D-Glucosyl](n-1)-alpha-D-glucopyranoside; Sucrose 6-phosphate; alpha-Maltose 1-phosphate

Related pathways
* Glycolysis / Gluconeogenesis; Mycolic acid biosynthesis; Amino sugar and nucleotide sugar metabolism
